Isomerases: intramolecular transferases (EC 5.4) in the metabolic network rhea_MYCS2 of Mycolicibacterium smegmatis (strain ATCC 700084 / mc(2)155) (Mycobacterium smegmatis)

- maltose alpha-D-glucosyltransferase: D-maltose <=> alpha,alpha-trehalose [generic compartment 1]. Genes: MSMEG_6515. EC 5.4.99.16
- chorismate mutase: chorismate <=> prephenate [generic compartment 1]. Genes: MSMEG_5536 or MSMEG_2111. EC 5.4.99.5
- phosphoglucosamine mutase: alpha-D-glucosamine 6-phosphate <=> alpha-D-glucosamine 1-phosphate [generic compartment 1]. Genes: MSMEG_1559. EC 5.4.2.10
- glutamate-1-semialdehyde 2,1-aminomutase: (S)-4-amino-5-oxopentanoate <=> 5-aminolevulinate [generic compartment 1]. Genes: MSMEG_0969. EC 5.4.3.8
